Organism: Actinidia chinensis
Source: PlantRegMap
Method: promoter scan with the factor's binding motif, no further support

Genes with the motif in their promoter (170):
Achn115861, Achn190251, Achn027631, Achn353341, Achn078271, Achn168931, Achn114881, Achn380721, Achn084621, Achn239891, Achn376611, Achn330881, Achn363791, Achn093811, Achn028901, Achn386611, Achn318861, Achn122231, Achn375871, Achn189971, Achn313241, Achn321501, Achn114401, Achn160051, Achn157351,
Achn056851, Achn080231, Achn021551, Achn157981, Achn377721, Achn315241, Achn112221, Achn135311, Achn004891, Achn369911, Achn265411, Achn129861, Achn358071, Achn299401, Achn146411, Achn052471, Achn374011, Achn113821, Achn230321, Achn226691, Achn252151, Achn104711, Achn302431, Achn241111, Achn288241,
Achn037631, Achn269201, Achn047331, Achn011751, Achn288281, Achn308961, Achn185211, Achn063931, Achn229791, Achn183551, Achn144941, Achn331731, Achn312161, Achn049881, Achn122561, Achn108831, Achn338491, Achn338921, Achn134821, Achn047881, Achn008231, Achn140771, Achn203691, Achn028421, Achn208661,
Achn022411, Achn020751, Achn036041, Achn280741, Achn319971, Achn025081, Achn214631, Achn349071, Achn267521, Achn141491, Achn078891, Achn001101, Achn190391, Achn218041, Achn361711, Achn023891, Achn199891, Achn229041, Achn175241, Achn058441, Achn331661, Achn376021, Achn057471, Achn241391, Achn332421,
Achn030391, Achn326421, Achn381291, Achn287461, Achn203211, Achn358911, Achn350961, Achn049231, Achn134521, Achn034041, Achn076231, Achn333851, Achn344361, Achn149991, Achn320971, Achn117091, Achn269271, Achn048661, Achn156081, Achn129301, Achn085421, Achn044961, Achn079531, Achn260871, Achn365021,
Achn031271, Achn019891, Achn147011, Achn365071, Achn359601, Achn138021, Achn279901, Achn139771, Achn175351, Achn264351, Achn074681, Achn133541, Achn373941, Achn237341, Achn322941, Achn095051, Achn280901, Achn079821, Achn068651, Achn282831, Achn380031, Achn175661, Achn062321, Achn019431, Achn054831,
Achn359691, Achn291031, Achn091781, Achn243271, Achn303001, Achn089951, Achn016491, Achn205311, Achn216541, Achn113271, Achn377311, Achn097701, Achn167051, Achn055061, Achn124801, Achn296011, Achn053911, Achn292831, Achn149471, Achn299231

Regulon: Achn017831 targets
